# Fatty acid degradation - Providencia zhejiangensis
KEGG pathway pzn00071
Organism: Providencia zhejiangensis (Prokaryotes > Bacteria > Enterobacteria > Providencia)
Projected from a reference pathway through KEGG orthologs, so not all of it need apply to this organism.
Only part of this genome's gene assignments is listed here.
Class: Metabolism > Lipid metabolism

## beta-Oxidation (module M00087, complete in this genome)
1) Palmitoyl-CoA => trans-Hexadec-2-enoyl-CoA. Palmitoyl-CoA + FAD <=> trans-Hexadec-2-enoyl-CoA + FADH2 (R01279, EC 1.3.99.-). Catalysed by acyl-CoA dehydrogenase: fadE (ACE2AM_04665).
2) trans-Hexadec-2-enoyl-CoA <=> (S)-3-Hydroxyhexadecanoyl-CoA. (S)-3-Hydroxyhexadecanoyl-CoA <=> trans-Hexadec-2-enoyl-CoA + H2O (R04738, EC 4.2.1.17). Catalysed by enoyl-CoA hydratase: paaF (ACE2AM_00790); 3-hydroxyacyl-CoA dehydrogenase / enoyl-CoA hydratase / 3-hydroxybutyryl-CoA epimerase: fadJ (ACE2AM_07825); 3-hydroxyacyl-CoA dehydrogenase / enoyl-CoA hydratase / 3-hydroxybutyryl-CoA epimerase / enoyl-CoA isomerase: fadB (ACE2AM_02775).
3) (S)-3-Hydroxyhexadecanoyl-CoA <=> 3-Oxopalmitoyl-CoA. (S)-3-Hydroxyhexadecanoyl-CoA + NAD+ <=> 3-Oxopalmitoyl-CoA + NADH + H+ (R04737, EC 1.1.1.35). Catalysed by 3-hydroxyacyl-CoA dehydrogenase / enoyl-CoA hydratase / 3-hydroxybutyryl-CoA epimerase: fadJ; 3-hydroxyacyl-CoA dehydrogenase / enoyl-CoA hydratase / 3-hydroxybutyryl-CoA epimerase / enoyl-CoA isomerase: fadB.
4) 3-Oxopalmitoyl-CoA <=> Tetradecanoyl-CoA + Acetyl-CoA. Tetradecanoyl-CoA + Acetyl-CoA <=> CoA + 3-Oxopalmitoyl-CoA (R03991, EC 2.3.1.16). Catalysed by acetyl-CoA acyltransferase: fadA (ACE2AM_02770), fadI (ACE2AM_07820).
5) Tetradecanoyl-CoA => trans-Tetradec-2-enoyl-CoA. Tetradecanoyl-CoA + FAD <=> trans-Tetradec-2-enoyl-CoA + FADH2 (R03990, EC 1.3.99.-). Catalysed by acyl-CoA dehydrogenase: fadE.
6) trans-Tetradec-2-enoyl-CoA <=> (S)-3-Hydroxytetradecanoyl-CoA. (S)-3-Hydroxytetradecanoyl-CoA <=> trans-Tetradec-2-enoyl-CoA + H2O (R04740, EC 4.2.1.17). Catalysed by enoyl-CoA hydratase: paaF; 3-hydroxyacyl-CoA dehydrogenase / enoyl-CoA hydratase / 3-hydroxybutyryl-CoA epimerase: fadJ; 3-hydroxyacyl-CoA dehydrogenase / enoyl-CoA hydratase / 3-hydroxybutyryl-CoA epimerase / enoyl-CoA isomerase: fadB.
7) (S)-3-Hydroxytetradecanoyl-CoA <=> 3-Oxotetradecanoyl-CoA. (S)-3-Hydroxytetradecanoyl-CoA + NAD+ <=> 3-Oxotetradecanoyl-CoA + NADH (R04739, EC 1.1.1.35). Catalysed by 3-hydroxyacyl-CoA dehydrogenase / enoyl-CoA hydratase / 3-hydroxybutyryl-CoA epimerase: fadJ; 3-hydroxyacyl-CoA dehydrogenase / enoyl-CoA hydratase / 3-hydroxybutyryl-CoA epimerase / enoyl-CoA isomerase: fadB.
8) 3-Oxotetradecanoyl-CoA <=> Lauroyl-CoA + Acetyl-CoA. Lauroyl-CoA + Acetyl-CoA <=> CoA + 3-Oxotetradecanoyl-CoA (R03858, EC 2.3.1.16). Catalysed by acetyl-CoA acyltransferase: fadA, fadI.
9) Lauroyl-CoA => 2-trans-Dodecenoyl-CoA. Lauroyl-CoA + FAD <=> 2-trans-Dodecenoyl-CoA + FADH2 (R03857, EC 1.3.99.-). Catalysed by acyl-CoA dehydrogenase: fadE.
10) 2-trans-Dodecenoyl-CoA <=> (S)-3-Hydroxydodecanoyl-CoA. (S)-3-Hydroxydodecanoyl-CoA <=> 2-trans-Dodecenoyl-CoA + H2O (R04170, EC 4.2.1.17). Catalysed by enoyl-CoA hydratase: paaF; 3-hydroxyacyl-CoA dehydrogenase / enoyl-CoA hydratase / 3-hydroxybutyryl-CoA epimerase: fadJ; 3-hydroxyacyl-CoA dehydrogenase / enoyl-CoA hydratase / 3-hydroxybutyryl-CoA epimerase / enoyl-CoA isomerase: fadB.
11) (S)-3-Hydroxydodecanoyl-CoA <=> 3-Oxododecanoyl-CoA. (S)-3-Hydroxydodecanoyl-CoA + NAD+ <=> 3-Oxododecanoyl-CoA + NADH + H+ (R04741, EC 1.1.1.35). Catalysed by 3-hydroxyacyl-CoA dehydrogenase / enoyl-CoA hydratase / 3-hydroxybutyryl-CoA epimerase: fadJ; 3-hydroxyacyl-CoA dehydrogenase / enoyl-CoA hydratase / 3-hydroxybutyryl-CoA epimerase / enoyl-CoA isomerase: fadB.
12) 3-Oxododecanoyl-CoA <=> Decanoyl-CoA + Acetyl-CoA. Decanoyl-CoA + Acetyl-CoA <=> CoA + 3-Oxododecanoyl-CoA (R04742, EC 2.3.1.16). Catalysed by acetyl-CoA acyltransferase: fadA, fadI.
13) Decanoyl-CoA => trans-Dec-2-enoyl-CoA. Decanoyl-CoA + FAD <=> trans-Dec-2-enoyl-CoA + FADH2 (R04754, EC 1.3.99.-). Catalysed by acyl-CoA dehydrogenase: fadE.
14) trans-Dec-2-enoyl-CoA <=> (S)-Hydroxydecanoyl-CoA. (S)-Hydroxydecanoyl-CoA <=> trans-Dec-2-enoyl-CoA + H2O (R04744, EC 4.2.1.17). Catalysed by enoyl-CoA hydratase: paaF; 3-hydroxyacyl-CoA dehydrogenase / enoyl-CoA hydratase / 3-hydroxybutyryl-CoA epimerase: fadJ; 3-hydroxyacyl-CoA dehydrogenase / enoyl-CoA hydratase / 3-hydroxybutyryl-CoA epimerase / enoyl-CoA isomerase: fadB.
15) (S)-Hydroxydecanoyl-CoA <=> 3-Oxodecanoyl-CoA. Reaction R04743.
16) 3-Oxodecanoyl-CoA <=> Octanoyl-CoA + Acetyl-CoA. Octanoyl-CoA + Acetyl-CoA <=> CoA + 3-Oxodecanoyl-CoA (R03778, EC 2.3.1.16). Catalysed by acetyl-CoA acyltransferase: fadA, fadI.
17) Octanoyl-CoA => trans-Oct-2-enoyl-CoA. Octanoyl-CoA + FAD <=> trans-Oct-2-enoyl-CoA + FADH2 (R03777, EC 1.3.99.-). Catalysed by acyl-CoA dehydrogenase: fadE.
18) trans-Oct-2-enoyl-CoA <=> (S)-3-Hydroxyoctanoyl-CoA. (S)-3-Hydroxyoctanoyl-CoA <=> trans-Oct-2-enoyl-CoA + H2O (R04746, EC 4.2.1.17). Catalysed by enoyl-CoA hydratase: paaF; 3-hydroxyacyl-CoA dehydrogenase / enoyl-CoA hydratase / 3-hydroxybutyryl-CoA epimerase: fadJ; 3-hydroxyacyl-CoA dehydrogenase / enoyl-CoA hydratase / 3-hydroxybutyryl-CoA epimerase / enoyl-CoA isomerase: fadB.
19) (S)-3-Hydroxyoctanoyl-CoA <=> 3-Oxooctanoyl-CoA. (S)-3-Hydroxyoctanoyl-CoA + NAD+ <=> 3-Oxooctanoyl-CoA + NADH + H+ (R04745, EC 1.1.1.35). Catalysed by 3-hydroxyacyl-CoA dehydrogenase / enoyl-CoA hydratase / 3-hydroxybutyryl-CoA epimerase: fadJ; 3-hydroxyacyl-CoA dehydrogenase / enoyl-CoA hydratase / 3-hydroxybutyryl-CoA epimerase / enoyl-CoA isomerase: fadB.
20) 3-Oxooctanoyl-CoA <=> Hexanoyl-CoA + Acetyl-CoA. Hexanoyl-CoA + Acetyl-CoA <=> CoA + 3-Oxooctanoyl-CoA (R04747, EC 2.3.1.16). Catalysed by acetyl-CoA acyltransferase: fadA, fadI.
21) Hexanoyl-CoA => trans-Hex-2-enoyl-CoA. Hexanoyl-CoA + FAD <=> trans-Hex-2-enoyl-CoA + FADH2 (R04751, EC 1.3.99.-). Catalysed by acyl-CoA dehydrogenase: fadE.
22) trans-Hex-2-enoyl-CoA <=> (S)-Hydroxyhexanoyl-CoA. (S)-Hydroxyhexanoyl-CoA <=> trans-Hex-2-enoyl-CoA + H2O (R04749, EC 4.2.1.17). Catalysed by enoyl-CoA hydratase: paaF; 3-hydroxyacyl-CoA dehydrogenase / enoyl-CoA hydratase / 3-hydroxybutyryl-CoA epimerase: fadJ; 3-hydroxyacyl-CoA dehydrogenase / enoyl-CoA hydratase / 3-hydroxybutyryl-CoA epimerase / enoyl-CoA isomerase: fadB.
23) (S)-Hydroxyhexanoyl-CoA <=> 3-Oxohexanoyl-CoA. (S)-Hydroxyhexanoyl-CoA + NAD+ <=> 3-Oxohexanoyl-CoA + NADH + H+ (R04748, EC 1.1.1.35). Catalysed by 3-hydroxyacyl-CoA dehydrogenase / enoyl-CoA hydratase / 3-hydroxybutyryl-CoA epimerase: fadJ; 3-hydroxyacyl-CoA dehydrogenase / enoyl-CoA hydratase / 3-hydroxybutyryl-CoA epimerase / enoyl-CoA isomerase: fadB.
24) 3-Oxohexanoyl-CoA <=> Butanoyl-CoA + Acetyl-CoA. Acetyl-CoA + Butanoyl-CoA <=> CoA + 3-Oxohexanoyl-CoA (R01177, EC 2.3.1.16). Catalysed by acetyl-CoA acyltransferase: fadA, fadI.
25) Butanoyl-CoA => Crotonoyl-CoA. Butanoyl-CoA + FAD <=> FADH2 + Crotonoyl-CoA (R01175, EC 1.3.99.-). Catalysed by acyl-CoA dehydrogenase: fadE.
26) Crotonoyl-CoA <=> (S)-3-Hydroxybutanoyl-CoA. (S)-3-Hydroxybutanoyl-CoA <=> Crotonoyl-CoA + H2O (R03026, EC 4.2.1.17). Catalysed by enoyl-CoA hydratase: paaF; 3-hydroxyacyl-CoA dehydrogenase / enoyl-CoA hydratase / 3-hydroxybutyryl-CoA epimerase: fadJ; 3-hydroxyacyl-CoA dehydrogenase / enoyl-CoA hydratase / 3-hydroxybutyryl-CoA epimerase / enoyl-CoA isomerase: fadB.
27) (S)-3-Hydroxybutanoyl-CoA <=> Acetoacetyl-CoA. (S)-3-Hydroxybutanoyl-CoA + NAD+ <=> Acetoacetyl-CoA + NADH + H+ (R01975, EC 1.1.1.35). Catalysed by 3-hydroxyacyl-CoA dehydrogenase / enoyl-CoA hydratase / 3-hydroxybutyryl-CoA epimerase: fadJ; 3-hydroxyacyl-CoA dehydrogenase / enoyl-CoA hydratase / 3-hydroxybutyryl-CoA epimerase / enoyl-CoA isomerase: fadB.
28) Acetoacetyl-CoA <=> Acetyl-CoA. 2 Acetyl-CoA <=> CoA + Acetoacetyl-CoA (R00238, EC 2.3.1.16). Catalysed by acetyl-CoA acyltransferase: fadA, fadI.

## Further reactions
(S)-3-Hydroxybutanoyl-CoA <=> (R)-3-Hydroxybutanoyl-CoA (R03276, EC 5.1.2.3). Catalysed by 3-hydroxyacyl-CoA dehydrogenase / enoyl-CoA hydratase / 3-hydroxybutyryl-CoA epimerase: fadJ; 3-hydroxyacyl-CoA dehydrogenase / enoyl-CoA hydratase / 3-hydroxybutyryl-CoA epimerase / enoyl-CoA isomerase: fadB.
Acyl-carrier protein + Long-chain fatty acid <=> Long-chain acyl-[acyl-carrier protein]. ATP + Long-chain fatty acid + Acyl-carrier protein <=> AMP + Diphosphate + Long-chain acyl-[acyl-carrier protein] (R01406, EC 6.2.1.20). Catalysed by acyl-[acyl-carrier-protein]-phospholipid O-acyltransferase / long-chain-fatty-acid--[acyl-carrier-protein] ligase: aas (ACE2AM_04780).
cis,cis-3,6-Dodecadienoyl-CoA <=> trans,cis-Lauro-2,6-dienoyl-CoA (R04756, EC 5.3.3.8). Catalysed by 3-hydroxyacyl-CoA dehydrogenase / enoyl-CoA hydratase / 3-hydroxybutyryl-CoA epimerase / enoyl-CoA isomerase: fadB.
Primary alcohol <=> Aldehyde. Primary alcohol + NAD+ <=> Aldehyde + NADH + H+ (R00623, EC 1.1.1.1). Catalysed by S-(hydroxymethyl)glutathione dehydrogenase / alcohol dehydrogenase: ACE2AM_10355; acetaldehyde dehydrogenase / alcohol dehydrogenase: adhE (ACE2AM_09580).
Oxidized rubredoxin => Reduced rubredoxin. 2 Reduced rubredoxin + NAD+ + H+ <=> 2 Oxidized rubredoxin + NADH (R02000, EC 1.18.1.3). Catalysed by 3-phenylpropionate/trans-cinnamate dioxygenase ferredoxin reductase component: ACE2AM_12060.

## Modules complete in this genome
beta-Oxidation (M00087)
